Organism: Solanum tuberosum
Source: MapMan bin assignment (Mercator4 v7, UniTato)

Genes assigned to this bin (1):
- Soltu.DM.02G011300

MapMan bin: Redox homeostasis > thiol-based redox regulation > thioredoxin activities > O-type thioredoxin *(Trx-O)
Identifier: 9.3.3.3
Parent bin: Redox homeostasis > thiol-based redox regulation > thioredoxin activities
